# Cellular respiration > oxidative phosphorylation > NADH dehydrogenase complex > non-core modules > beta subcomplex > component NDUFB8

Organism: Elaeis guineensis
Source: MapMan bin assignment (PLAZA 5.0)

Genes assigned to this bin (1):
- p5.00_sc00023_p0024

Identifier: 2.4.1.4.2.6
Parent bin: Cellular respiration > oxidative phosphorylation > NADH dehydrogenase complex > non-core modules > beta subcomplex
